Organism: Zea mays CML228
Source: MaizeGDB_E2P2_CML228 E2P2 pathway table (computationally predicted pathway/genome database)

Reaction steps:
1. H+ + 4-coumarate + NADPH + dioxygen => trans-caffeate + H2O + NADP+ (EC 1.14.14.96)
   no enzyme is linked to this step in the database
2. S-adenosyl-L-methionine + trans-caffeate => H+ + ferulate + S-adenosyl-L-homocysteine (EC 2.1.1.68)
   enzyme: caffeate O-methyltransferase, encoded by Zm00022ab174260
3. H+ + ferulate + NADPH + dioxygen => 5-hydroxyferulate + H2O + NADP+ (EC 1.14.14)
   no enzyme is linked to this step in the database
4. S-adenosyl-L-methionine + 5-hydroxyferulate => H+ + sinapate + S-adenosyl-L-homocysteine (EC 2.1.1.68)
   no enzyme is linked to this step in the database

Genes (1): Zm00022ab174260

The pathway described above is: free phenylpropanoid acid biosynthesis

Identifier: PWY-2181
Pathway class: Cinnamate Biosynthesis
Linked pathways: sinapate -> sinapate ester biosynthesis; trans-cinnamate -> phenylpropanoid biosynthesis -> phenylpropanoid biosynthesis, initial reactions; 4-coumarate -> phenylpropanoid biosynthesis, initial reactions -> flavonoid biosynthesis
Evidence in the reference record: experimental
References: PMID 15725058, 15472080, 14729911

Summary (from the reference record of this pathway):
The pathway depicted here is believed of less significance in planta. The formation of hydroxycinnamic acids, at least ferulic acid and sinapic acid has been demonstrated not to occur via the free phenylpropanoid acids (this pathway) but via the metabolic sequence described in the ferulate amd sinapate biosynthesis (ferulate and sinapate biosynthesis). However, the existence of this pathway cannot entirely ruled out since mutants defective in the key enzyme presumably generating ferulic acid and sinapic acid [PMID 14729911] still possess small amounts of corresponding hydroxycinnamic acid esters. The free phenylpropanoid acid biosynthesis pathway generates simple hydroxycinnamic acids, containing the characteristic C6C3 phenylpropane skeleton, as found in cinnamic acids (cinnamic acid, caffeic acid, sinapic acid) and their descendants in the lignin biosynthetic route, coumaryl alcohol, coniferyl alcohol, and sinapyl alcohol. Moreover, the phenylpropanoid pathway is the origin of more complex secondary compounds such as flavonoids, isoflavonoids and stilbenes, formed by condensation with phenylpropanoids and malonyl coenzyme A. More compound classes derived from phenylpropanoids include sinapate esters, condendsed tannins, anthocyanins, coumarins, and benzoic acids. Some phenylpropanoids such as lignins, hydroxycinnamic acids and flavonoids are ubiquitous distributed in higher plants whereas other classes, like the isoflavonoids and stilbenes have a more restricted distribution within the plant kingdom. The functions of phenylpropanoid vary as much as their structural composition. Phenylpropanoids serve as pigments, phytoalexins, phytoanticipins, UV protectants and signal molecules between plant and microbes, they can polymerize and fulfill functions of cell wall stability, provide structures for evapotranspiration (lignin) and protect plants against loss of water (cutin, suberin). It has been argued for a long time that the enzymes of the phenylpropanoid pathway are organized in one or more enzyme complexes. Phenylpropanoid metabolism is largly unique to plants, and although quite complex one of the best-studied pathways in plants. There is now evidence for the coordinated expression of genes and enzymes, channeling intermediates into a controlled metabolic flux which triggers the subsequent pathways in a concerted manner [PMID 15725058]. Dixon's group [PMID 15472080] could demonstrate the existence of a multi-enzyme complex for the coordinated action of phenylalanine ammonia lyase (PAL) and cinnamte-4-hydroxylase (C4H) controlling the flux of intermediates in the phenylpropanoid biosynthesis.
